Pathway: beta-Alanine metabolism - Chryseobacterium manosquense
KEGG pathway cmaq00410
Organism: Chryseobacterium manosquense (Prokaryotes > Bacteria > Bacteroidota > Chryseobacterium)
Genes are placed on KEGG's reference pathway by orthology. The organism may not use every step.
Only part of this genome's gene assignments is listed here.
Class: Metabolism > Metabolism of other amino acids

Reactions:
* 3-Aminopropanal => beta-Alanine. 3-Aminopropanal + NAD+ + H2O <=> beta-Alanine + NADH + H+ (R00904, EC 1.2.1.3). Catalysed by aldehyde dehydrogenase (NAD+): H0S70_02135.
* 4-Aminobutyraldehyde => 4-Aminobutanoate. 4-Aminobutyraldehyde + NAD+ + H2O <=> 4-Aminobutanoate + NADH + H+ (R02549, EC 1.2.1.3). Catalysed by aldehyde dehydrogenase (NAD+): H0S70_02135.
